Heme biosynthesis in Gimesia maris CA11

Genome GCF_007747015.1 (Planctomycetota); 10 of 14 orthologous groups present.

- GlnS, Glutamyl-tRNA synthetase (COG0008; EC 6.1.1.17): CA11_RS04875 (WP_154897719.1, 523 aa), CA11_RS04880 (WP_154897720.1, 563 aa)
  tRNA(Glu) + L-glutamate + ATP = L-glutamyl-tRNA(Glu) + AMP + diphosphate
- HemA, Glutamyl-tRNA reductase (COG0373; EC 1.2.1.70): CA11_RS09990 (WP_154898344.1, 426 aa)
  (S)-4-amino-5-oxopentanoate + tRNA(Glu) + NADP(+) = L-glutamyl-tRNA(Glu) + NADPH + H(+)
- HemL, Glutamate-1-semialdehyde aminotransferase (COG0001; EC 5.4.3.8): CA11_RS20155 (WP_154900547.1, 455 aa), CA11_RS21320 (WP_154900781.1, 778 aa), CA11_RS22275 (WP_154900895.1, 431 aa)
  (S)-4-amino-5-oxopentanoate = 5-aminolevulinate
- HemB, Delta-aminolevulinic acid dehydratase (porphobilinogen synthase) (COG0113; EC 4.2.1.24): CA11_RS20855 (WP_044236115.1, 328 aa)
  2 5-aminolevulinate = porphobilinogen + 2 H2O + H(+)
- HemC, Porphobilinogen deaminase (COG0181; EC 2.5.1.61): CA11_RS25755 (WP_002644598.1, 318 aa)
  4 porphobilinogen + H2O = hydroxymethylbilane + 4 NH4(+)
- HemD, Uroporphyrinogen-III synthase (COG1587; EC 4.2.1.75): CA11_RS11220 (WP_002647915.1, 276 aa), CA11_RS25945 (WP_154901840.1, 509 aa)
  hydroxymethylbilane = uroporphyrinogen III + H2O
- HemE, Uroporphyrinogen-III decarboxylase (COG0407; EC 4.1.1.37): CA11_RS11225 (WP_154898509.1, 352 aa)
  uroporphyrinogen III + 4 H(+) = coproporphyrinogen III + 4 CO2
- HemN, Coproporphyrinogen III oxidase, SAM-dependent (COG0635; EC 1.3.98.3): CA11_RS21005 (WP_232102923.1, 377 aa), CA11_RS21040 (WP_154900741.1, 436 aa)
  coproporphyrinogen III + 2 S-adenosyl-L-methionine = protoporphyrinogen IX + 2 5'-deoxyadenosine + 2 L-methionine + 2 CO2
- HemY, Protoporphyrinogen IX oxidase (COG1232; EC 1.3.3.4): CA11_RS11230 (WP_154898510.1, 486 aa)
  protoporphyrinogen IX + 3 O2 = protoporphyrin IX + 3 H2O2
- HemH, Protoheme ferro-lyase (ferrochelatase) (COG0276; EC 4.99.1.1): CA11_RS06710 (WP_154897929.1, 340 aa)
Not found in this genome: HemF (COG0408), FldA (COG0716), HemJ (COG1981), CysG2 (COG1648)
